Il18rap
Organism: Mus musculus (translated from human by orthology)
Identifier: Q9Z2B1
Protein name: Interleukin-18 receptor accessory protein

Regulation collected from pathway and interaction resources:
1. Il18 (Interleukin-18) activates Il18rap [CellTalkDB, DLRP, EMBRACE, Fantom5, Guide2Pharma, HINT, HPRD, KEGG, Ramilowski2015, STRING, UniProt, Wang, connectomeDB2020, iTALK; PMID 9792649, 25500532]
2. Signalling regulators without a cited paper, each activates Il18rap: Stat4 [Wang]
3. Foxp3 (Forkhead box protein P3) regulates transcription of Il18rap [HTRIdb; PMID 20554955]
4. Binding partners, no direction known: Il18r1 [HINT, HPMR, Wang; PMID 25500532, 9792649]